RNA biosynthesis > RNA polymerase II-dependent transcription > transcription elongation > SPT6-IWS1 transcription elongation complex
Durio zibethinus, MapMan bin assignment (PLAZA 5.0)

Identifier: 15.3.5.4
Parent bin: RNA biosynthesis > RNA polymerase II-dependent transcription > transcription elongation
Child terms with annotated genes: RNA biosynthesis > RNA polymerase II-dependent transcription > transcription elongation > SPT6-IWS1 transcription elongation complex > component SPT6 (3); RNA biosynthesis > RNA polymerase II-dependent transcription > transcription elongation > SPT6-IWS1 transcription elongation complex > component IWS1 (5)

RNA biosynthesis > RNA polymerase II-dependent transcription > transcription elongation > SPT6-IWS1 transcription elongation complex > component SPT6 (3):
Duzib114G0644, Duzib114G0695, Duzib106G1211

RNA biosynthesis > RNA polymerase II-dependent transcription > transcription elongation > SPT6-IWS1 transcription elongation complex > component IWS1 (5):
Duzib170G0146, Duzib170G0401, Duzib170G0540, Duzib170G0891, Duzib205G0674
